Ubiquinone biosynthesis in Enhydrobacter bin 2004

Genome GCF_030246845.1 (Alphaproteobacteria); 8 of 9 orthologous groups present.

- UbiA, 4-hydroxybenzoate polyprenyltransferase (COG0382; EC 2.5.1.39): OJF58_RS16125 (WP_300778732.1, 307 aa)
- UbiD, 3-polyprenyl-4-hydroxybenzoate decarboxylase catalytic subunit (COG0043; EC 4.1.1.98): OJF58_RS16100 (WP_300778726.1, 505 aa)
- UbiX, 3-polyprenyl-4-hydroxybenzoate decarboxylase partner subunit (COG0163; EC 2.5.1.129): OJF58_RS22330 (WP_300779993.1, 188 aa)
- UbiH, 2-polyprenyl-6-methoxyphenol hydroxylase (COG0654; EC 1.14.13.240): OJF58_RS08625 (WP_300783532.1, 419 aa), OJF58_RS08870 (WP_300783596.1, 417 aa), OJF58_RS10360 (WP_300784034.1, 416 aa), OJF58_RS11170 (WP_300784300.1, 485 aa), OJF58_RS13315 (WP_300784993.1, 402 aa), OJF58_RS15185 (WP_300778533.1, 394 aa), OJF58_RS26440 (WP_300780882.1, 388 aa)
- AarF, Probable protein kinase of UbiI (COG0661): OJF58_RS09330 (WP_300783741.1, 511 aa), OJF58_RS22250 (WP_300779971.1, 444 aa)
- UbiG, 2-polyprenyl-6-hydroxyphenol methylase (COG2227; EC 2.1.1.222): OJF58_RS04745 (WP_300782037.1, 226 aa), OJF58_RS05015 (WP_300785170.1, 441 aa), OJF58_RS09935 (WP_300783915.1, 251 aa), OJF58_RS13890 (WP_300778214.1, 260 aa), OJF58_RS16625 (WP_300778835.1, 234 aa), OJF58_RS19990 (WP_300779504.1, 262 aa), OJF58_RS26925 (WP_300780976.1, 235 aa)
- COQ7, Demethoxyubiquinone hydroxylase (COG2941; EC 1.14.99.60): OJF58_RS16350 (WP_300778781.1, 187 aa)
- COQ4, Ubiquinone biosynthesis protein COQ4 (COG5031; EC 4.1.1.130): OJF58_RS07970 (WP_300783341.1, 314 aa)
Not found in this genome: UbiC (COG3161)
